CTP biosynthesis via salvage pathway in Cyphellophora europaea CBS 101466

Class: Pyrimidine metabolism. Proteins placed by automatic annotation (unreviewed entries).

Sub-pathway: CTP from cytidine
Step 1 of 3: uridine/cytidine kinase (EC 2.7.1.48). Genes: HMPREF1541_03845 (W2RZK7)
  cytidine + ATP = CMP + ADP + H(+) [RHEA:24674]
  uridine + ATP = UMP + ADP + H(+) [RHEA:16825]
